4-amino-4-deoxy-alpha-L-arabinose undecaprenyl phosphate biosynthesis in Candidatus Pantoea varia

Class: Glycolipid biosynthesis. Proteins placed by automatic annotation (unreviewed entries).

Sub-pathway: 4-amino-4-deoxy-alpha-L-arabinose undecaprenyl phosphate from UDP-4-deoxy-4-formamido-beta-L-arabinose and undecaprenyl phosphate
Step 1 of 2: undecaprenyl-phosphate 4-deoxy-4-formamido-L-arabinose transferase (EC 2.4.2.53). Genes: arnC (SAMN05428971_4204, A0A1I5HMU2)
  UDP-4-deoxy-4-formamido-beta-L-arabinose + di-trans,octa-cis-undecaprenyl phosphate = 4-deoxy-4-formamido-alpha-L-arabinopyranosyl di-trans,octa-cis-undecaprenyl phosphate + UDP [RHEA:27722]
Step 2 of 2: 4-deoxy-4-formamido-L-arabinose-phosphoundecaprenol deformylase (EC 3.5.1.n3). Genes: arnD (SAMN05428971_4206, A0A1I5HNE7)
  4-deoxy-4-formamido-alpha-L-arabinopyranosyl di-trans,octa-cis-undecaprenyl phosphate + H2O = 4-amino-4-deoxy-alpha-L-arabinopyranosyl di-trans,octa-cis-undecaprenyl phosphate + formate [RHEA:27734]
